Organism: Phaseolus vulgaris
Source: CommonbeanCyc enzyme list, placed on PMN pathways by enzyme name (computationally predicted pathway/genome database)

Reaction steps:
1. 4-aminobutanoate + pyruvate => succinate semialdehyde + L-alanine (EC 2.6.1.96)
   enzyme: gamma aminobutyrate transaminase, encoded by Phvul.011G024300
2. succinate semialdehyde + H2O + NAD+ => succinate + NADH + 2 H+ (EC 1.2.1.24)
   enzyme: succinate semialdehyde dehydrogenase (NAD+), encoded by Phvul.005G048150, Phvul.L001681, Phvul.L001881

Genes (4): Phvul.011G024300, Phvul.005G048150, Phvul.L001681, Phvul.L001881

The pathway described above is: 4-aminobutanoate degradation IV

Identifier: PWY-6473
Synonyms: GABA metabolism during fruit ripening; 4-aminobutyrate degradation IV; 4-aminobutanoic acid degradation IV
Pathway class: 4-Aminobutanoate Degradation
Evidence in the reference record: computational

Summary (from the reference record of this pathway):
General background: 4-aminobutyrate (syn. γ-aminobutyrate - GABA), a non-protein amino acid represents an important component of the free amino acid pool in plants [PMID 10529826]. It has been demonstrated that GABA is involved in many physiological incidents in plants such as stress protection, contribution to C:N balance, regulation of cytosolic pH, defense against pathogens, and a role of osmoregulation in the cell (for comprehensive review see [PMID 15003233]. In addition a new role has been attributed to GABA, the role of a signaling compound involved in plant glutamate regulation [PMID 14624837] [PMID 15003233]. About the pathway: The degradation of γ:-aminobutyrate (also referred to as GABA shunt) comprises basically three enzymatic steps, a decarboyxlation step from glutamate (compare L-glutamate degradation IV), a transamination step that converts GABA into succinic semialdehyde followed by a dehydrogenase that forms succinate. Succinate than may enter the TCA cycle II (plants and fungi) which is a central component of carbohydrate metabolism. The following enzyme, succinic semialdehyde dehydrogenase (SSADH) can catalyze the turnover of the semialdehyde to succinate either using NAD or NADP as cofactors. So far only the NAD-dependent succinic semialdehyde dehydrogenase has been identified and characterized in <Arabidopsis thaliana [PMID 12740438] [PMID 10517851]. Arabiodpsis mutants deficient in SSADH are characterized by the accumulation of reactive oxygen intermediates (ROI) that causes necrotic lesions and dwarfism. Moreover these plants accumulate γ-hydroxybutyrate a side product which may be the reason for observed aberrant phenotypes indicating a possible relationship between GABA shunt and the occurrence of ROI [PMID 15642352]. About This Pathway 4-aminobutanoate is a neurotransmitter inhibitor and is known to lower the blood pressure in humans [PMID 12627188]. The foods containing 4-aminobutanoate or GABA receives a lot of attention due to their known human health benefits. Wheat germ, wine and chocolate are some of the food products containing 4-aminobutanoate. Several plants synthesize GABA under stress conditions such as anaerobic conditions, low pH, low or high temperatures, darkness, and mechanical manipulation. GABA in plants provides protection against oxidative stress, and is also involved in pollen growth and development. Solanum lycopersicum plants have relatively higher levels of GABA [PMID 17955994], the molecular mechanism underlying GABA accumulation and catabolism is only now being revealed with several enzymes in this pathways being cloned and characterized [PMID 18713763]. It is currently assumed that the main GABA transaminase in plants utilizes pyruvate rather than 2-ketoglutarate. In Arabidopsis thaliana, only the AT3G22200-LER gene, which encodes a pyruvate-dependent transminase (GABA-TP), have been isolated. In an in vitro study, recombinant Arabidopsis GABA-TP used pyruvate and glyoxylate but not 2;-ketoglutarate as an amine acceptor. The GABA contents in flowers of an Arabidopsis GABA-TP-disrupted mutant were 100-fold higher than those measured in wild-type plants [PMID 12859897]. Transaminase activity has also been studied in soybean seeds, rice roots, tobacco leaves, radish mature leaves, tomato leaves and potato tubers, and in all of these cases, pyruvate-dependent activities were 1.2-19 times higher than 2-ketoglutarate-dependent activities [PMID 16658005, 16663565]. The dehydrogenases studied from plants so far appear to prefer NAD [PMID 18713763].
